Organism: Mus musculus (translated from human by orthology)

Regulation collected from pathway and interaction resources:
- Cdh6 (Cadherin-6) acts on [this gene product] [Cellinker; PMID 32589946]
- Igsf3 (Immunoglobulin superfamily member 3) acts on [this gene product] [Cellinker; PMID 32589946]
- Ar (Androgen receptor) regulates transcription of [this gene product] [HTRIdb; PMID 20610535]
- Tp73 (Tumor protein p73) regulates transcription of [this gene product] [HTRIdb; PMID 21245298]
- Binding partners, no direction known: Cd151 [HINT, HPRD; PMID 11278880, 23091066]; Cd81 [HINT, HPRD; PMID 11087758, 11278880, 19587294, 23091066, 30024968, 35271311]; Cd9 [HINT, HPRD, IntAct; PMID 11087758, 11278880, 23091066, 23289620, 30833792, 35271311, 26686862]

Target: Ptgfrn
Identifier: Q9WV91
Protein name: Prostaglandin F2 receptor negative regulator